Thiamine metabolism - Pontibacter korlensis
KEGG pathway pko00730
Organism: Pontibacter korlensis (Prokaryotes > Bacteria > Bacteroidota > Pontibacter)
Projected from a reference pathway through KEGG orthologs, so not all of it need apply to this organism.
Class: Metabolism > Metabolism of cofactors and vitamins

Thiamine biosynthesis, prokaryotes, AIR (+ DXP/tyrosine) => TMP/TPP (module M00127, partly present)
1) Sulfur-carrier protein => Adenylyl-[sulfur-carrier protein]. Reaction R07459. No gene is listed for this step.
2) Adenylyl-[sulfur-carrier protein] => Thiocarboxy-[sulfur-carrier protein]. Reaction R07461. No gene is listed for this step.
3) New starting compound: L-Tyrosine => Iminoglycine. L-Tyrosine + S-Adenosyl-L-methionine + Reduced acceptor <=> Iminoglycine + 4-Cresol + 5'-Deoxyadenosine + L-Methionine + Acceptor (R10246, EC 4.1.99.19). Catalysed by 2-iminoacetate synthase: thiH (PKOR_15605).
4) 1-Deoxy-D-xylulose 5-phosphate + Iminoglycine + Thiocarboxy-[sulfur-carrier protein] => 2-[(2R,5Z)-2-Carboxy-4-methylthiazol-5(2H)-ylidene]ethyl phosphate. 1-Deoxy-D-xylulose 5-phosphate + Iminoglycine + Thiocarboxy-[sulfur-carrier protein] <=> 2-[(2R,5Z)-2-Carboxy-4-methylthiazol-5(2H)-ylidene]ethyl phosphate + Sulfur-carrier protein + 2 H2O (R10247, EC 2.8.1.10). Catalysed by thiazole synthase: PKOR_15610.
5) 2-[(2R,5Z)-2-Carboxy-4-methylthiazol-5(2H)-ylidene]ethyl phosphate => 2-(2-Carboxy-4-methylthiazol-5-yl)ethyl phosphate. Reaction R09977. No gene is listed for this step.
6) New starting compound: Aminoimidazole ribotide => 4-Amino-2-methyl-5-(phosphooxymethyl)pyrimidine. Aminoimidazole ribotide + S-Adenosyl-L-methionine <=> 4-Amino-2-methyl-5-(phosphooxymethyl)pyrimidine + 5'-Deoxyadenosine + L-Methionine + Formate + CO (R03472, EC 4.1.99.17). Catalysed by phosphomethylpyrimidine synthase: PKOR_15630.
7) 4-Amino-2-methyl-5-(phosphooxymethyl)pyrimidine => 4-Amino-5-hydroxymethyl-2-methylpyrimidine diphosphate. ATP + 4-Amino-2-methyl-5-(phosphooxymethyl)pyrimidine <=> ADP + 4-Amino-5-hydroxymethyl-2-methylpyrimidine diphosphate (R04509, EC 2.7.4.7). Catalysed by hydroxymethylpyrimidine/phosphomethylpyrimidine kinase: PKOR_15620.
8) 4-Amino-5-hydroxymethyl-2-methylpyrimidine diphosphate + 2-(2-Carboxy-4-methylthiazol-5-yl)ethyl phosphate => Thiamin monophosphate. 4-Amino-5-hydroxymethyl-2-methylpyrimidine diphosphate + 2-(2-Carboxy-4-methylthiazol-5-yl)ethyl phosphate <=> Thiamin monophosphate + Diphosphate + CO2 (R10712, EC 2.5.1.3). Catalysed by thiamine-phosphate pyrophosphorylase: PKOR_15615, PKOR_15625.
9) Thiamin monophosphate => Thiamin diphosphate. ATP + Thiamin monophosphate <=> ADP + Thiamin diphosphate (R00617, EC 2.7.4.16). Catalysed by thiamine-monophosphate kinase: PKOR_12270.

Thiamine salvage pathway, HMP/HET => TMP (module M00899, partly present)
1) 5-(2-Hydroxyethyl)-4-methylthiazole => 4-Methyl-5-(2-phosphooxyethyl)thiazole. Reaction R04448. No gene is listed for this step.
2) New starting compound: 4-Amino-5-hydroxymethyl-2-methylpyrimidine => 4-Amino-2-methyl-5-(phosphooxymethyl)pyrimidine. ATP + 4-Amino-5-hydroxymethyl-2-methylpyrimidine <=> ADP + 4-Amino-2-methyl-5-(phosphooxymethyl)pyrimidine (R03471, EC 2.7.1.49). Catalysed by hydroxymethylpyrimidine/phosphomethylpyrimidine kinase: PKOR_15620.
3) 4-Amino-2-methyl-5-(phosphooxymethyl)pyrimidine => 4-Amino-5-hydroxymethyl-2-methylpyrimidine diphosphate. Reaction R04509 (PKOR_15620), as in step 7 of module M00127.
4) 4-Amino-5-hydroxymethyl-2-methylpyrimidine diphosphate + 4-Methyl-5-(2-phosphooxyethyl)thiazole => Thiamin monophosphate. 4-Amino-5-hydroxymethyl-2-methylpyrimidine diphosphate + 4-Methyl-5-(2-phosphooxyethyl)thiazole <=> Diphosphate + Thiamin monophosphate (R03223, EC 2.5.1.3). Catalysed by thiamine-phosphate pyrophosphorylase: PKOR_15615, PKOR_15625.

Further reactions
* Glycine => Iminoglycine. Glycine + Oxygen <=> Iminoglycine + Hydrogen peroxide (R07463, EC 1.4.3.19). Catalysed by glycine oxidase: PKOR_03980.
* Thiamin monophosphate => Thiamine. Thiamin monophosphate + H2O <=> Thiamine + Orthophosphate (R02135, EC 3.1.3.1, 3.1.3.100). Catalysed by alkaline phosphatase: PKOR_11810; ribosome biogenesis GTPase / thiamine phosphate phosphatase: PKOR_10215.
* Thiamin diphosphate => Thiamin monophosphate. Thiamin diphosphate + H2O <=> Thiamin monophosphate + Orthophosphate (R00615, EC 3.6.1.-). Catalysed by ribosome biogenesis GTPase / thiamine phosphate phosphatase: PKOR_10215.
* Thiamin diphosphate => Thiamin triphosphate. Thiamin diphosphate + ADP <=> Thiamin triphosphate + AMP (R11319, EC 2.7.4.3). Catalysed by adenylate kinase: PKOR_02315.
* D-Glyceraldehyde 3-phosphate + Pyruvate => 1-Deoxy-D-xylulose 5-phosphate. Pyruvate + D-Glyceraldehyde 3-phosphate <=> 1-Deoxy-D-xylulose 5-phosphate + CO2 (R05636, EC 2.2.1.7). Catalysed by 1-deoxy-D-xylulose-5-phosphate synthase: PKOR_07925.
* [Enzyme]-cysteine + L-Cysteine => [Enzyme]-S-sulfanylcysteine. [Enzyme]-cysteine + L-Cysteine <=> [Enzyme]-S-sulfanylcysteine + L-Alanine (R07460, EC 2.8.1.7). Catalysed by cysteine desulfurase: PKOR_04440, PKOR_22265.
